Pyruvate fermentation in Streptococcus sanguinis SK36

Class: Fermentation. Proteins placed by automatic annotation (unreviewed entries).

Sub-pathway: formate from pyruvate
Step 1 of 1: formate C-acetyltransferase (EC 2.3.1.54). Genes: SSA_0342 (A3CKU3)
  formate + acetyl-CoA = pyruvate + CoA [RHEA:11844]
